A KEGG organism pathway
Organism: Psychromonas sp. CNPT3 (Prokaryotes > Bacteria > other Gammaproteobacteria > Psychromonas)
Genes are placed on KEGG's reference pathway by orthology. The organism may not use every step.

## Reaction sequence 1
(1) Phosphatidate => CDP-diacylglycerol. CTP + Phosphatidate <=> Diphosphate + CDP-diacylglycerol (R01799, EC 2.7.7.41). Catalysed by phosphatidate cytidylyltransferase: PCNPT3_10220.
(2) CDP-diacylglycerol => Phosphatidylserine. CDP-diacylglycerol + L-Serine <=> CMP + Phosphatidylserine (R01800, EC 2.7.8.8). Catalysed by CDP-diacylglycerol---serine O-phosphatidyltransferase: pssA (PCNPT3_05965).
(3) Phosphatidylserine => Phosphatidylethanolamine. Phosphatidylserine <=> Phosphatidylethanolamine + CO2 (R02055, EC 4.1.1.65). Catalysed by phosphatidylserine decarboxylase: PCNPT3_01645.

## Further reactions
- 1,2-Diacyl-sn-glycerol => Phosphatidate. ATP + 1,2-Diacyl-sn-glycerol <=> ADP + Phosphatidate (R02240, EC 2.7.1.107). Catalysed by diacylglycerol kinase (ATP): PCNPT3_10015.
- sn-Glycero-3-phosphocholine => sn-Glycerol 3-phosphate + Choline. sn-Glycero-3-phosphocholine + H2O <=> Choline + sn-Glycerol 3-phosphate (R01030, EC 3.1.4.46). Catalysed by glycerophosphoryl diester phosphodiesterase: PCNPT3_00495.
- sn-Glycerol 3-phosphate <=> Glycerone phosphate. sn-Glycerol 3-phosphate + NAD+ <=> Glycerone phosphate + NADH + H+ (R00842, EC 1.1.1.94). Catalysed by glycerol-3-phosphate dehydrogenase (NAD(P)+): PCNPT3_11455.
- 1-Acyl-sn-glycerol 3-phosphate => Phosphatidate. Phosphatidate + CoA <=> 1-Acyl-sn-glycerol 3-phosphate + Acyl-CoA (R02241, EC 2.3.1.51). Catalysed by 1-acyl-sn-glycerol-3-phosphate acyltransferase: PCNPT3_03000.
- sn-Glycerol 3-phosphate <=> Glycerone phosphate. sn-Glycerol 3-phosphate + NADP+ <=> Glycerone phosphate + NADPH + H+ (R00844, EC 1.1.1.94). Catalysed by glycerol-3-phosphate dehydrogenase (NAD(P)+): PCNPT3_11455.
- sn-Glycerol 3-phosphate <=> Glycerone phosphate. sn-Glycerol 3-phosphate + FAD <=> Glycerone phosphate + FADH2 (R00848, EC 1.1.5.3). Catalysed by glycerol-3-phosphate dehydrogenase: glpD (PCNPT3_02395).
- sn-Glycerol 3-phosphate => 1-Acyl-sn-glycerol 3-phosphate. Acyl phosphate + sn-Glycerol 3-phosphate <=> 1-Acyl-sn-glycerol 3-phosphate + Orthophosphate (R12241, EC 2.3.1.275). Catalysed by acyl phosphate:glycerol-3-phosphate acyltransferase: PCNPT3_12635.
- sn-Glycero-3-phosphoethanolamine => Ethanolamine + sn-Glycerol 3-phosphate. sn-Glycero-3-phosphoethanolamine + H2O <=> Ethanolamine + sn-Glycerol 3-phosphate (R01470, EC 3.1.4.46). Catalysed by glycerophosphoryl diester phosphodiesterase: PCNPT3_00495.
- CDP-diacylglycerol => Phosphatidylglycerophosphate. CDP-diacylglycerol + sn-Glycerol 3-phosphate <=> CMP + Phosphatidylglycerophosphate (R01801, EC 2.7.8.5). Catalysed by CDP-diacylglycerol---glycerol-3-phosphate 3-phosphatidyltransferase: PCNPT3_03765.
- Phosphatidylglycerophosphate => Phosphatidylglycerol. Phosphatidylglycerophosphate + H2O <=> Phosphatidylglycerol + Orthophosphate (R02029, EC 3.1.3.27). Catalysed by phosphatidylglycerophosphatase A: PCNPT3_08095.

## Other genes on the map
- PCNPT3_02365: alpha/beta hydrolase fold protein [K01048; EC 3.1.1.5]

The pathway described above: Glycerophospholipid metabolism - Psychromonas sp. CNPT3
KEGG pathway psy00564
Class: Metabolism > Lipid metabolism

## Modules complete in this genome
- Phosphatidylethanolamine (PE) biosynthesis, PA => PS => PE (M00093)
